# Peptidoglycan biosynthesis - Mediterraneibacter gnavus
KEGG pathway rgn00550
Organism: Mediterraneibacter gnavus (Prokaryotes > Bacteria > Clostridia > Mediterraneibacter)
Projected from a reference pathway through KEGG orthologs, so not all of it need apply to this organism.
Class: Metabolism > Glycan biosynthesis and metabolism

[Reactions]
UDP-N-acetyl-alpha-D-glucosamine => UDP-N-acetyl-3-(1-carboxyvinyl)-D-glucosamine. Phosphoenolpyruvate + UDP-N-acetyl-alpha-D-glucosamine <=> UDP-N-acetyl-3-(1-carboxyvinyl)-D-glucosamine + Orthophosphate (R00660, EC 2.5.1.7). Catalysed by UDP-N-acetylglucosamine 1-carboxyvinyltransferase: RGna_12815.
UDP-N-acetyl-3-(1-carboxyvinyl)-D-glucosamine => UDP-N-acetylmuramate. UDP-N-acetylmuramate + NAD+ <=> UDP-N-acetyl-3-(1-carboxyvinyl)-D-glucosamine + NADH + H+ (R03191, EC 1.3.1.98). Catalysed by UDP-N-acetylmuramate dehydrogenase: RGna_08740.
UDP-N-acetylmuramate => UDP-N-acetylmuramoyl-L-alanine. ATP + UDP-N-acetylmuramate + L-Alanine <=> ADP + Orthophosphate + UDP-N-acetylmuramoyl-L-alanine (R03193, EC 6.3.2.8). Catalysed by UDP-N-acetylmuramate--alanine ligase: RGna_08900.
UDP-N-acetylmuramoyl-L-alanine => UDP-N-acetylmuramoyl-L-alanyl-D-glutamate. ATP + UDP-N-acetylmuramoyl-L-alanine + D-Glutamate <=> ADP + Orthophosphate + UDP-N-acetylmuramoyl-L-alanyl-D-glutamate (R02783, EC 6.3.2.9). Catalysed by UDP-N-acetylmuramoylalanine--D-glutamate ligase: RGna_05065.
UDP-N-acetylmuramoyl-L-alanyl-gamma-D-glutamyl-L-lysine + D-Alanyl-D-alanine => UDPMurNAc(oyl-L-Ala-D-gamma-Glu-L-Lys-D-Ala-D-Ala). ATP + UDP-N-acetylmuramoyl-L-alanyl-gamma-D-glutamyl-L-lysine + D-Alanyl-D-alanine <=> ADP + Orthophosphate + UDPMurNAc(oyl-L-Ala-D-gamma-Glu-L-Lys-D-Ala-D-Ala) (R04573, EC 6.3.2.10). Catalysed by UDP-N-acetylmuramoyl-tripeptide--D-alanyl-D-alanine ligase: RGna_09970.
UDPMurNAc(oyl-L-Ala-D-gamma-Glu-L-Lys-D-Ala-D-Ala) + di-trans,poly-cis-Undecaprenyl phosphate => MurAc(oyl-L-Ala-D-gamma-Glu-L-Lys-D-Ala-D-Ala)-diphospho-undecaprenol. UDPMurNAc(oyl-L-Ala-D-gamma-Glu-L-Lys-D-Ala-D-Ala) + di-trans,poly-cis-Undecaprenyl phosphate <=> UMP + MurAc(oyl-L-Ala-D-gamma-Glu-L-Lys-D-Ala-D-Ala)-diphospho-undecaprenol (R05629, EC 2.7.8.13). Catalysed by phospho-N-acetylmuramoyl-pentapeptide-transferase: RGna_05070.
MurAc(oyl-L-Ala-D-gamma-Glu-L-Lys-D-Ala-D-Ala)-diphospho-undecaprenol => Undecaprenyl-diphospho-N-acetylmuramoyl-(N-acetylglucosamine)-L-alanyl-gamma-D-glutamyl-L-lysyl-D-alanyl-D-alanine. MurAc(oyl-L-Ala-D-gamma-Glu-L-Lys-D-Ala-D-Ala)-diphospho-undecaprenol + UDP-N-acetyl-alpha-D-glucosamine <=> Undecaprenyl-diphospho-N-acetylmuramoyl-(N-acetylglucosamine)-L-alanyl-gamma-D-glutamyl-L-lysyl-D-alanyl-D-alanine + UDP (R05662, EC 2.4.1.227). Catalysed by UDP-N-acetylglucosamine--N-acetylmuramyl-(pentapeptide) pyrophosphoryl-undecaprenol N-acetylglucosamine transferase: RGna_11105.
Undecaprenyl-diphospho-N-acetylmuramoyl-(N-acetylglucosamine)-L-alanyl-gamma-D-glutamyl-L-lysyl-D-alanyl-D-alanine => Undecaprenyl-diphospho-N-acetylmuramoyl-(N-acetylglucosamine)-L-alanyl-D-isoglutaminyl-L-lysyl-D-alanyl-D-alanine. ATP + Undecaprenyl-diphospho-N-acetylmuramoyl-(N-acetylglucosamine)-L-alanyl-gamma-D-glutamyl-L-lysyl-D-alanyl-D-alanine + Ammonia <=> ADP + Orthophosphate + Undecaprenyl-diphospho-N-acetylmuramoyl-(N-acetylglucosamine)-L-alanyl-D-isoglutaminyl-L-lysyl-D-alanyl-D-alanine (R05030, EC 6.3.5.13). Catalysed by lipid II isoglutaminyl synthase (glutamine-hydrolysing): RGna_04025; lipid II isoglutaminyl synthase (glutamine-hydrolysing): RGna_04020.
UDP-N-acetylmuramoyl-L-alanyl-D-glutamate => UDP-N-acetylmuramoyl-L-alanyl-gamma-D-glutamyl-meso-2,6-diaminopimelate. ATP + UDP-N-acetylmuramoyl-L-alanyl-D-glutamate + meso-2,6-Diaminoheptanedioate <=> ADP + Orthophosphate + UDP-N-acetylmuramoyl-L-alanyl-gamma-D-glutamyl-meso-2,6-diaminopimelate (R02788, EC 6.3.2.13). Catalysed by UDP-N-acetylmuramoyl-L-alanyl-D-glutamate--2,6-diaminopimelate ligase: RGna_06315.
UDP-N-acetylmuramoyl-L-alanyl-gamma-D-glutamyl-meso-2,6-diaminopimelate + D-Alanyl-D-alanine => UDP-N-acetylmuramoyl-L-alanyl-D-glutamyl-6-carboxy-L-lysyl-D-alanyl-D-alanine. ATP + UDP-N-acetylmuramoyl-L-alanyl-gamma-D-glutamyl-meso-2,6-diaminopimelate + D-Alanyl-D-alanine <=> ADP + Orthophosphate + UDP-N-acetylmuramoyl-L-alanyl-D-glutamyl-6-carboxy-L-lysyl-D-alanyl-D-alanine (R04617, EC 6.3.2.10). Catalysed by UDP-N-acetylmuramoyl-tripeptide--D-alanyl-D-alanine ligase: RGna_09970.
UDP-N-acetylmuramoyl-L-alanyl-D-glutamyl-6-carboxy-L-lysyl-D-alanyl-D-alanine + di-trans,poly-cis-Undecaprenyl phosphate => Undecaprenyl-diphospho-N-acetylmuramoyl-L-alanyl-D-glutamyl-meso-2,6-diaminopimeloyl-D-alanyl-D-alanine. UDP-N-acetylmuramoyl-L-alanyl-D-glutamyl-6-carboxy-L-lysyl-D-alanyl-D-alanine + di-trans,poly-cis-Undecaprenyl phosphate <=> UMP + Undecaprenyl-diphospho-N-acetylmuramoyl-L-alanyl-D-glutamyl-meso-2,6-diaminopimeloyl-D-alanyl-D-alanine (R05630, EC 2.7.8.13). Catalysed by phospho-N-acetylmuramoyl-pentapeptide-transferase: RGna_05070.
Undecaprenyl-diphospho-N-acetylmuramoyl-L-alanyl-D-glutamyl-meso-2,6-diaminopimeloyl-D-alanyl-D-alanine => Undecaprenyl-diphospho-N-acetylmuramoyl-(N-acetylglucosamine)-L-alanyl-D-glutamyl-meso-2,6-diaminopimeloyl-D-alanyl-D-alanine. Undecaprenyl-diphospho-N-acetylmuramoyl-L-alanyl-D-glutamyl-meso-2,6-diaminopimeloyl-D-alanyl-D-alanine + UDP-N-acetyl-alpha-D-glucosamine <=> Undecaprenyl-diphospho-N-acetylmuramoyl-(N-acetylglucosamine)-L-alanyl-D-glutamyl-meso-2,6-diaminopimeloyl-D-alanyl-D-alanine + UDP (R05032, EC 2.4.1.227). Catalysed by UDP-N-acetylglucosamine--N-acetylmuramyl-(pentapeptide) pyrophosphoryl-undecaprenol N-acetylglucosamine transferase: RGna_11105.
UDP-N-acetyl-3-(1-carboxyvinyl)-D-glucosamine => UDP-N-acetylmuramate. UDP-N-acetylmuramate + NADP+ <=> UDP-N-acetyl-3-(1-carboxyvinyl)-D-glucosamine + NADPH + H+ (R03192, EC 1.3.1.98). Catalysed by UDP-N-acetylmuramate dehydrogenase: RGna_08740.
D-Alanine <=> D-Alanyl-D-alanine. ATP + 2 D-Alanine <=> ADP + Orthophosphate + D-Alanyl-D-alanine (R01150, EC 6.3.2.4). Catalysed by D-alanine-D-alanine ligase: RGna_09965.
trans,trans-Farnesyl diphosphate => di-trans,poly-cis-Undecaprenyl diphosphate. trans,trans-Farnesyl diphosphate + 8 Isopentenyl diphosphate <=> di-trans,poly-cis-Undecaprenyl diphosphate + 8 Diphosphate (R06447, EC 2.5.1.31). Catalysed by undecaprenyl diphosphate synthase: RGna_17115.
di-trans,poly-cis-Undecaprenyl diphosphate => di-trans,poly-cis-Undecaprenyl phosphate. di-trans,poly-cis-Undecaprenyl diphosphate + H2O <=> di-trans,poly-cis-Undecaprenyl phosphate + Orthophosphate (R05627, EC 3.6.1.27). Catalysed by undecaprenyl-diphosphatase: RGna_08130.

[Other genes on the map]
RGna_17260: glycosyl transferase [K05366; EC 2.4.99.28, 3.4.16.4]
RGna_03640: FtsW/RodA/SpoVE family cell cycle protein [K03588; EC 2.4.99.28]
RGna_05060: cell division protein [K03588; EC 2.4.99.28]
RGna_05110: cell division protein FtsW [K03588; EC 2.4.99.28]
RGna_03020: rod shape-determining protein RodA [K05837; EC 2.4.99.28]
RGna_03000: penicillin-binding protein [K05515; EC 3.4.16.4]
RGna_05075: peptidoglycan glycosyltransferase [K08384]
RGna_05080: penicillin-binding protein 2 [K08384]
RGna_03635: peptidoglycan glycosyltransferase [K05364]
RGna_03030: D-alanyl-D-alanine carboxypeptidase [K07258; EC 3.4.16.4]
RGna_03840: D-alanyl-D-alanine carboxypeptidase [K07258; EC 3.4.16.4]
RGna_03860: D-alanyl-D-alanine carboxypeptidase [K07258; EC 3.4.16.4]
RGna_04620: D-alanyl-D-alanine carboxypeptidase [K07258; EC 3.4.16.4]
RGna_12640: D-Ala-D-Ala carboxypeptidase VanY [K07260; EC 3.4.17.14]
